Thyroid hormone biosynthesis in Danionella cerebrum

Class: Hormone biosynthesis. Proteins placed by automatic annotation (unreviewed entries).

Member: NAD(P)H oxidase (H2O2-forming) (EC 1.6.3.1). Genes: DNTS_026021 (A0A553PVP9)
  NADPH + O2 + H(+) = H2O2 + NADP(+) [RHEA:11260]
  NADH + O2 + H(+) = H2O2 + NAD(+) [RHEA:11264]
